MapMan bin: Carbohydrate metabolism > starch metabolism > degradation > maltose metabolism > cytosolic glucanotransferase (DPE2)
Species: Amborella trichopoda
Database: MapMan bin assignment (PLAZA 5.0)
Identifier: 3.2.3.5.1
Parent bin: Carbohydrate metabolism > starch metabolism > degradation > maltose metabolism

Genes assigned to this bin (1):
- ATR0782G050
